Organism: Legionella nautarum. Proteins placed by automatic annotation (unreviewed entries).

Member: aconitate hydratase (EC 4.2.1.3); 2-methylcitrate dehydratase (EC 4.2.1.79). Genes: prpD (Lnau_1630, A0A0W0WWQ2)
  citrate = D-threo-isocitrate [RHEA:10336]
  (2S,3S)-2-methylcitrate = 2-methyl-cis-aconitate + H2O [RHEA:17725]
Member: methylisocitrate lyase (EC 4.1.3.30). Genes: prpB_2 (Lnau_1632, A0A0W0WWF6)
  (2S,3R)-3-hydroxybutane-1,2,3-tricarboxylate = pyruvate + succinate [RHEA:16809]

Pathway: propanoate degradation (organic acid metabolism) in Legionella nautarum.
